Hydrogen sulfide biosynthesis in Kuraishia capsulata CBS 1993

Class: Sulfur metabolism. Proteins placed by automatic annotation (unreviewed entries).

Sub-pathway: sulfite from sulfate
Step 1 of 3: sulfate adenylyltransferase (EC 2.7.7.4). Genes: MET3 (KUCA_T00002717001, W6MKZ1)
  sulfate + ATP + H(+) = adenosine 5'-phosphosulfate + diphosphate [RHEA:18133]
Step 2 of 3: adenylyl-sulfate kinase (EC 2.7.1.25). Genes: KUCA_T00005988001 (W6MU03)
  adenosine 5'-phosphosulfate + ATP = 3'-phosphoadenylyl sulfate + ADP + H(+) [RHEA:24152]
